Organism: Rattus norvegicus

Ligands in cell-cell communication lists:
1. Mmp9 (Matrix metalloproteinase-9): listed by ConnectomeDB2025; inferred from the human pair; PMID 29874120
2. Wnt7a: listed by ConnectomeDB2025; inferred from the human pair; PMID 30304675
3. Wnt7b: listed by ConnectomeDB2025; inferred from the human pair; PMID 30304675

Receptor: Reck